PHAs Metabolism in Cellulosilyticum ruminicola JCM 14822
Subsystem of EMBL GEMs Cellulosilyticum ruminicola JCM 14822, a genome-scale metabolic model of Cellulosilyticum ruminicola JCM 14822. It holds 8 reactions and 1 gene.
The model file names no subsystems; reactions are grouped by the subsystem or pathway that their identifiers have in BiGG, VMH, KEGG or MetaCyc, so a group may be only a fragment of its pathway.

reaction | equation | compartment | EC | gene rule | PMID
3HAACOAT120: 3 Hydroxyacyl ACPCoA Transacylase | (R)-3-Hydroxydodecanoyl-[acyl-carrier protein] + Coenzyme A <-> Acyl carrier protein + (R)-3-Hydroxydodecanoyl-CoA | cytosol | - | - | -
3HAACOAT140: 3 Hydroxyacyl ACPCoA Transacylase | (R)-3-Hydroxytetradecanoyl-[acyl-carrier protein] + Coenzyme A <-> Acyl carrier protein + (R)-3-hydroxytetradecanoyl-coa | cytosol | - | - | -
3HAACOAT60: 3 Hydroxyacyl ACPCoA Transacylase | (R)-3-Hydroxyhexanoyl-[acyl-carrier protein] + Coenzyme A <-> Acyl carrier protein + (R)-Hydroxyhexanoyl-CoA | cytosol | - | - | -
3HAACOAT80: 3 Hydroxyacyl ACPCoA Transacylase | (R)-3-Hydroxyoctanoyl-[acyl-carrier protein] + Coenzyme A <-> Acyl carrier protein + (R)-Hydroxyoctanoyl-CoA | cytosol | - | - | -
RHACOAR80: 3R  3 Hydroxyacyl CoANADP oxidoreductase | 3-Oxooctanoyl-CoA + H+ + Nicotinamide adenine dinucleotide phosphate - reduced <-> Nicotinamide adenine dinucleotide phosphate + (R)-Hydroxyoctanoyl-CoA | cytosol | 1.1.1.36 | WP_054743381.1 | -
RHACOAR60: 3R  3 Hydroxyacyl CoANADP oxidoreductase | 3-Oxohexanoyl-CoA + H+ + Nicotinamide adenine dinucleotide phosphate - reduced <-> Nicotinamide adenine dinucleotide phosphate + (R)-Hydroxyhexanoyl-CoA | cytosol | 1.1.1.36 | WP_054743381.1 | -
RHACOAR140: 3R  3 Hydroxyacyl CoANADP oxidoreductase | 3-Oxotetradecanoyl-CoA + H+ + Nicotinamide adenine dinucleotide phosphate - reduced <-> Nicotinamide adenine dinucleotide phosphate + (R)-3-hydroxytetradecanoyl-coa | cytosol | 1.1.1.36 | WP_054743381.1 | -
RHACOAR120: R  Hydroxyacyl CoANADP oxidoreductase | 3-Oxododecanoyl-CoA + H+ + Nicotinamide adenine dinucleotide phosphate - reduced <-> Nicotinamide adenine dinucleotide phosphate + (R)-3-Hydroxydodecanoyl-CoA | cytosol | - | WP_054743381.1 | -